# Pentose and glucuronate interconversions - Rhizobium lentis
KEGG pathway rln00040
Organism: Rhizobium lentis (Prokaryotes > Bacteria > Alphaproteobacteria > Rhizobium)
Projected from a reference pathway through KEGG orthologs, so not all of it need apply to this organism.
Class: Metabolism > Carbohydrate metabolism

Reactions
- UDP-glucose <=> UDP-glucuronate. UDP-glucose + H2O + 2 NAD+ <=> UDP-glucuronate + 2 NADH + 2 H+ (R00286, EC 1.1.1.22). Catalysed by UDPglucose 6-dehydrogenase: J0663_03880.
- Xylitol <=> D-Xylulose. Xylitol + NAD+ <=> D-Xylulose + NADH + H+ (R01896, EC 1.1.1.9). Catalysed by D-xylulose reductase: J0663_14755, J0663_27655.
- D-Xylulose <=> D-Xylulose 5-phosphate. ATP + D-Xylulose <=> ADP + D-Xylulose 5-phosphate (R01639, EC 2.7.1.17). Catalysed by xylulokinase: xylB (J0663_06205).
- D-Glucose 1-phosphate => UDP-glucose. UTP + D-Glucose 1-phosphate <=> Diphosphate + UDP-glucose (R00289, EC 2.7.7.9). Catalysed by UTP--glucose-1-phosphate uridylyltransferase: galU (J0663_05700).
- D-Glucuronate <=> D-Fructuronate (R01482, EC 5.3.1.12). Catalysed by glucuronate isomerase: uxaC (J0663_09120).
- D-Mannonate <=> 2-Dehydro-3-deoxy-D-gluconate. D-Mannonate <=> 2-Dehydro-3-deoxy-D-gluconate + H2O (R05606, EC 4.2.1.8). Catalysed by mannonate dehydratase: J0663_19690, uxuA (J0663_25935).
- D-Galacturonate <=> D-Tagaturonate (R01983, EC 5.3.1.12). Catalysed by glucuronate isomerase: uxaC.
- L-Xylulose <=> L-Lyxose (R01906, EC 5.3.1.-). Catalysed by L-rhamnose isomerase / sugar isomerase: rhaI (J0663_27460).
- D-Xylonate <=> 2-Dehydro-3-deoxy-D-xylonate. D-Xylonate <=> 2-Dehydro-3-deoxy-D-xylonate + H2O (R02429, EC 4.2.1.82). Catalysed by xylonate dehydratase: J0663_04470.
- 2,5-Dioxopentanoate => 2-Oxoglutarate. 2,5-Dioxopentanoate + NAD+ + H2O <=> 2-Oxoglutarate + NADH + H+ (R11768, EC 1.2.1.-). Catalysed by alpha-ketoglutaric semialdehyde dehydrogenase: J0663_03385.
- D-Xylose <=> D-Xylulose (R01432, EC 5.3.1.5). Catalysed by xylose isomerase: xylA (J0663_06200), J0663_30000.
- 5-Dehydro-4-deoxy-D-glucuronate <=> (4S)-4,6-Dihydroxy-2,5-dioxohexanoate (R04383, EC 5.3.1.17). Catalysed by 4-deoxy-L-threo-5-hexosulose-uronate ketol-isomerase: kduI (J0663_27010).
- 4-Deoxy-L-threo-hex-4-enopyranuronate <=> 5-Dehydro-4-deoxy-D-glucuronate (R13196, EC 4.2.99.25). Catalysed by unsaturated pyranuronate lyase: J0663_27630.
- 2-Dehydro-3-deoxy-D-gluconate <=> (4S)-4,6-Dihydroxy-2,5-dioxohexanoate. 2-Dehydro-3-deoxy-D-gluconate + NAD+ <=> (4S)-4,6-Dihydroxy-2,5-dioxohexanoate + NADH + H+ (R01542, EC 1.1.1.127). Catalysed by 2-dehydro-3-deoxy-D-gluconate 5-dehydrogenase: kduD (J0663_27015).
- D-Ribulose 5-phosphate <=> D-Xylulose 5-phosphate (R01529, EC 5.1.3.1). Catalysed by ribulose-phosphate 3-epimerase: J0663_20865, J0663_24550.
- D-Ribulose <=> D-Ribulose 5-phosphate. ATP + D-Ribulose <=> ADP + D-Ribulose 5-phosphate (R01526, EC 2.7.1.47). Catalysed by D-ribulokinase: J0663_01230, J0663_06345.
- Ribitol <=> D-Ribulose. Ribitol + NAD+ <=> D-Ribulose + NADH + H+ (R01895, EC 1.1.1.56). Catalysed by ribitol 2-dehydrogenase: J0663_14735, J0663_29645.
